Riboflavin biosynthesis in Letharia columbiana

Class: Cofactor biosynthesis. Proteins placed by automatic annotation (unreviewed entries).

Sub-pathway: 2-hydroxy-3-oxobutyl phosphate from D-ribulose 5-phosphate
Step 1 of 1: 3,4-dihydroxy-2-butanone-4-phosphate synthase (EC 4.1.99.12). Genes: HO173_001293 (A0A8H6L9C8)
  D-ribulose 5-phosphate = (2S)-2-hydroxy-3-oxobutyl phosphate + formate + H(+) [RHEA:18457]

Sub-pathway: riboflavin from 2-hydroxy-3-oxobutyl phosphate and 5-amino-6-(D-ribitylamino)uracil
Step 1 of 2: 6,7-dimethyl-8-ribityllumazine synthase (EC 2.5.1.78). Genes: HO173_006115 (A0A8H6FWA7)
  (2S)-2-hydroxy-3-oxobutyl phosphate + 5-amino-6-(D-ribitylamino)uracil = 6,7-dimethyl-8-(1-D-ribityl)lumazine + phosphate + 2 H2O + H(+) [RHEA:26152]
